L-tryptophan biosynthesis in Corynebacterium halotolerans YIM 70093 = DSM 44683

Class: Amino-acid biosynthesis. Proteins placed by automatic annotation (unreviewed entries).

Sub-pathway: L-tryptophan from chorismate
Step 1 of 5: anthranilate synthase (EC 4.1.3.27). Genes: A605_13910 (M1NQX3)
  chorismate + L-glutamine = anthranilate + pyruvate + L-glutamate + H(+) [RHEA:21732]
Step 2 of 5: anthranilate phosphoribosyltransferase (EC 2.4.2.18). Genes: trpD (A605_13920, M1P1T8)
  N-(5-phospho-beta-D-ribosyl)anthranilate + diphosphate = 5-phospho-alpha-D-ribose 1-diphosphate + anthranilate [RHEA:11768]
Step 4 of 5: indole-3-glycerol-phosphate synthase (EC 4.1.1.48). Genes: A605_09145 (M1P834)
  1-(2-carboxyphenylamino)-1-deoxy-D-ribulose 5-phosphate + H(+) = (1S,2R)-1-C-(indol-3-yl)glycerol 3-phosphate + CO2 + H2O [RHEA:23476]
Step 4 of 5: indole-3-glycerol-phosphate synthase (EC 4.1.1.48); phosphoribosylanthranilate isomerase (EC 5.3.1.24). Genes: trpF (A605_13925, M1PAS0)
  1-(2-carboxyphenylamino)-1-deoxy-D-ribulose 5-phosphate + H(+) = (1S,2R)-1-C-(indol-3-yl)glycerol 3-phosphate + CO2 + H2O [RHEA:23476]
  N-(5-phospho-beta-D-ribosyl)anthranilate = 1-(2-carboxyphenylamino)-1-deoxy-D-ribulose 5-phosphate [RHEA:21540]
Step 5 of 5: tryptophan synthase (EC 4.2.1.20). Genes: trpA (A605_13935, M1NQX8), trpB (A605_13930, M1NWB7)
  (1S,2R)-1-C-(indol-3-yl)glycerol 3-phosphate + L-serine = D-glyceraldehyde 3-phosphate + L-tryptophan + H2O [RHEA:10532]
